A KEGG organism pathway
Organism: Sphingobium chlorophenolicum (Prokaryotes > Bacteria > Alphaproteobacteria > Sphingobium)
The steps and any description are KEGG's general ones. This genome's genes are matched to them by orthology.

[Reaction sequence 1]
1) L-Serine <=> O-Acetyl-L-serine. L-Serine + Acetyl-CoA <=> O-Acetyl-L-serine + CoA (R00586, EC 2.3.1.30). Catalysed by serine O-acetyltransferase: Sphch_0484, Sphch_1111, Sphch_1383.
2) O-Acetyl-L-serine + Hydrogen sulfide => L-Cysteine. O-Acetyl-L-serine + Hydrogen sulfide <=> L-Cysteine + Acetate (R00897, EC 2.5.1.47). Catalysed by cysteine synthase: Sphch_1435, Sphch_3515.

[Reaction sequence 2 (genes listed for only part of it)]
1) L-Methionine => S-Adenosyl-L-methionine. Orthophosphate + Diphosphate + S-Adenosyl-L-methionine <=> ATP + L-Methionine + H2O (R00177, EC 2.5.1.6). Catalysed by S-adenosylmethionine synthetase: Sphch_0189.
2) S-Adenosyl-L-methionine => S-Adenosylmethioninamine. Reaction R00178. No gene is listed for this step.
3) S-Adenosylmethioninamine => 5'-Methylthioadenosine. Reaction R01920. No gene is listed for this step.
4) 5'-Methylthioadenosine => 5-Methylthio-D-ribose. 5'-Methylthioadenosine + H2O <=> Adenine + 5-Methylthio-D-ribose (R01401, EC 3.2.2.9). Catalysed by adenosylhomocysteine nucleosidase: Sphch_2679.
5) 5-Methylthio-D-ribose => S-Methyl-5-thio-D-ribose 1-phosphate. ATP + 5-Methylthio-D-ribose <=> ADP + S-Methyl-5-thio-D-ribose 1-phosphate (R04143, EC 2.7.1.100). Catalysed by 5-methylthioribose kinase: Sphch_3952.
- Alternative to steps 4-5: 5'-Methylthioadenosine => S-Methyl-5-thio-D-ribose 1-phosphate. 5'-Methylthioadenosine + Orthophosphate <=> Adenine + S-Methyl-5-thio-D-ribose 1-phosphate (R01402, EC 2.4.2.28). Catalysed by purine-nucleoside/S-methyl-5'-thioadenosine phosphorylase / adenosine deaminase: Sphch_2293.
6) S-Methyl-5-thio-D-ribose 1-phosphate <=> S-Methyl-5-thio-D-ribulose 1-phosphate (R04420, EC 5.3.1.23). Catalysed by methylthioribose-1-phosphate isomerase: Sphch_3951.
7) S-Methyl-5-thio-D-ribulose 1-phosphate => 2,3-Diketo-5-methylthiopentyl-1-phosphate. S-Methyl-5-thio-D-ribulose 1-phosphate <=> 2,3-Diketo-5-methylthiopentyl-1-phosphate + H2O (R07392, EC 4.2.1.109). Catalysed by methylthioribulose-1-phosphate dehydratase: Sphch_3955.
8) 2,3-Diketo-5-methylthiopentyl-1-phosphate => 2-Hydroxy-3-keto-5-methylthiopentenyl-1-phosphate. Reaction R07393. No gene is listed for this step.
9) 2-Hydroxy-3-keto-5-methylthiopentenyl-1-phosphate => 1,2-Dihydroxy-5-(methylthio)pent-1-en-3-one. Reaction R07394. No gene is listed for this step.
- Alternative to steps 8-9: 2,3-Diketo-5-methylthiopentyl-1-phosphate => 1,2-Dihydroxy-5-(methylthio)pent-1-en-3-one. 2,3-Diketo-5-methylthiopentyl-1-phosphate + H2O <=> 1,2-Dihydroxy-5-(methylthio)pent-1-en-3-one + Orthophosphate (R07395, EC 3.1.3.77). Catalysed by enolase-phosphatase E1: Sphch_3953.
10) 1,2-Dihydroxy-5-(methylthio)pent-1-en-3-one => 4-Methylthio-2-oxobutanoic acid. 1,2-Dihydroxy-5-(methylthio)pent-1-en-3-one + Oxygen <=> 4-Methylthio-2-oxobutanoic acid + Formate (R07364, EC 1.13.11.54). Catalysed by 1,2-dihydroxy-3-keto-5-methylthiopentene dioxygenase: Sphch_3954.
11) 4-Methylthio-2-oxobutanoic acid => L-Methionine. Reaction R07396 or R12507. No gene is listed for this step.

[Reaction sequence 3 (genes listed for only part of it)]
1) L-Aspartate => 4-Phospho-L-aspartate. ATP + L-Aspartate <=> ADP + 4-Phospho-L-aspartate (R00480, EC 2.7.2.4). Catalysed by aspartate kinase: Sphch_1613.
2) 4-Phospho-L-aspartate => L-Aspartate 4-semialdehyde. L-Aspartate 4-semialdehyde + Orthophosphate + NADP+ <=> 4-Phospho-L-aspartate + NADPH + H+ (R02291, EC 1.2.1.11). Catalysed by aspartate-semialdehyde dehydrogenase: Sphch_0740.
3) L-Aspartate 4-semialdehyde <=> L-Homoserine. L-Homoserine + NAD+ <=> L-Aspartate 4-semialdehyde + NADH + H+ (R01773, EC 1.1.1.3). Catalysed by homoserine dehydrogenase: Sphch_2882. Alternatively: L-Homoserine + NADP+ <=> L-Aspartate 4-semialdehyde + NADPH + H+ (R01775, EC 1.1.1.3). Catalysed by homoserine dehydrogenase: Sphch_2882.
4) L-Homoserine <=> O-Succinyl-L-homoserine. Succinyl-CoA + L-Homoserine <=> CoA + O-Succinyl-L-homoserine (R01777, EC 2.3.1.46). Catalysed by homoserine O-acetyltransferase/O-succinyltransferase: Sphch_2347; homoserine O-succinyltransferase/O-acetyltransferase: Sphch_0292.
5) O-Succinyl-L-homoserine => L-Cystathionine. Reaction R03260. No gene is listed for this step.
6) From the product of step 3: L-Homoserine => O-Phospho-L-homoserine. Reaction R01771. No gene is listed for this step.
7) O-Phospho-L-homoserine => L-Cystathionine. Reaction R13363. No gene is listed for this step.
8) L-Cystathionine => L-Homocysteine. L-Cystathionine + H2O <=> L-Homocysteine + Ammonia + Pyruvate (R01286, EC 4.4.1.13). Catalysed by cysteine-S-conjugate beta-lyase: Sphch_2468.
9) L-Homocysteine => L-Methionine. 5-Methyltetrahydrofolate + L-Homocysteine <=> Tetrahydrofolate + L-Methionine (R00946, EC 2.1.1.13). Catalysed by 5-methyltetrahydrofolate--homocysteine methyltransferase: Sphch_2811, Sphch_2812.

[Reaction sequence 4 (genes listed for only part of it)]
1) L-Methionine => S-Adenosyl-L-methionine. Reaction R00177 (Sphch_0189), as in step 1 of reaction sequence 2.
2) S-Adenosyl-L-methionine => S-Adenosyl-L-homocysteine. S-Adenosyl-L-methionine + DNA cytosine <=> S-Adenosyl-L-homocysteine + 5-Methylcytosine in DNA (R04858, EC 2.1.1.37). Catalysed by DNA (cytosine-5)-methyltransferase 1: Sphch_1987, Sphch_2001, Sphch_2414.
3) S-Adenosyl-L-homocysteine => L-Homocysteine. S-Adenosyl-L-homocysteine + H2O <=> Adenosine + L-Homocysteine (R00192, EC 3.13.2.1). Catalysed by adenosylhomocysteinase: Sphch_0733.
4) L-Serine + L-Homocysteine => L-Cystathionine. Reaction R01290. No gene is listed for this step.

[Further reactions]
- S-Adenosyl-L-homocysteine => S-Ribosyl-L-homocysteine. S-Adenosyl-L-homocysteine + H2O <=> S-Ribosyl-L-homocysteine + Adenine (R00194, EC 3.2.2.9). Catalysed by adenosylhomocysteine nucleosidase: Sphch_2679.
- L-Methionine => Methanethiol. L-Methionine + H2O <=> Methanethiol + Ammonia + 2-Oxobutanoate (R00654, EC 4.4.1.11). Catalysed by methionine-gamma-lyase: Sphch_2266.
- 1,2-Dihydroxy-5-(methylthio)pent-1-en-3-one => 3-(Methylthio)propanoate. 1,2-Dihydroxy-5-(methylthio)pent-1-en-3-one + Oxygen <=> 3-(Methylthio)propanoate + Formate + CO (R07363, EC 1.13.11.53). Catalysed by 1,2-dihydroxy-3-keto-5-methylthiopentene dioxygenase: Sphch_3954.
- L-Homoserine => O-Acetyl-L-homoserine. Acetyl-CoA + L-Homoserine <=> CoA + O-Acetyl-L-homoserine (R01776, EC 2.3.1.31). Catalysed by homoserine O-acetyltransferase/O-succinyltransferase: Sphch_2347; homoserine O-succinyltransferase/O-acetyltransferase: Sphch_0292.
- 2-Oxobutanoate <=> (S)-2-Aminobutanoate. (S)-2-Aminobutanoate + 2-Oxoglutarate <=> 2-Oxobutanoate + L-Glutamate (R10991, EC 2.6.1.42). Catalysed by branched-chain amino acid aminotransferase: Sphch_2020.
- (S)-2-Aminobutanoate => gamma-L-Glutamyl-L-2-aminobutyrate. ATP + L-Glutamate + (S)-2-Aminobutanoate <=> ADP + Orthophosphate + gamma-L-Glutamyl-L-2-aminobutyrate (R10993, EC 6.3.2.2). Catalysed by glutamate---cysteine ligase: Sphch_2070.
- O-Succinyl-L-homoserine => L-Homocysteine. O-Succinyl-L-homoserine + Hydrogen sulfide <=> L-Homocysteine + Succinate (R01288, EC 2.5.1.-). Catalysed by O-succinylhomoserine sulfhydrylase: Sphch_0372.
- L-Cysteine <=> Pyruvate. L-Cysteine + H2O <=> Hydrogen sulfide + Pyruvate + Ammonia (R00782, EC 4.4.1.13). Catalysed by cysteine-S-conjugate beta-lyase: Sphch_2468.
- 3-Sulfino-L-alanine => 3-Sulfinylpyruvate. 3-Sulfino-L-alanine + 2-Oxoglutarate <=> 3-Sulfinylpyruvate + L-Glutamate (R02619, EC 2.6.1.1). Catalysed by aspartate aminotransferase: Sphch_1556.
- Mercaptopyruvate => Pyruvate. Mercaptopyruvate + Thioredoxin <=> Hydrogen sulfide + Pyruvate + Thioredoxin disulfide (R03105, EC 2.8.1.2). Catalysed by thiosulfate/3-mercaptopyruvate sulfurtransferase: Sphch_2469.
- L-Cysteine <=> Mercaptopyruvate. L-Cysteine + 2-Oxoglutarate <=> Mercaptopyruvate + Glutamate (R00896, EC 2.6.1.1). Catalysed by aspartate aminotransferase: Sphch_1556.
- L-Cysteate <=> 3-Sulfopyruvate. L-Cysteate + 2-Oxoglutarate <=> 3-Sulfopyruvate + L-Glutamate (R02433, EC 2.6.1.1). Catalysed by aspartate aminotransferase: Sphch_1556.
- L-Cystine => Thiocysteine. L-Cystine + H2O <=> Pyruvate + Ammonia + Thiocysteine (R02408, EC 4.4.1.13). Catalysed by cysteine-S-conjugate beta-lyase: Sphch_2468.
- L-Serine => Dehydroalanine. L-Serine <=> Dehydroalanine + H2O (R00590, EC 4.3.1.17). Catalysed by L-serine dehydratase: Sphch_0254.
- O-Phospho-L-serine <=> 3-Phosphonooxypyruvate. O-Phospho-L-serine + 2-Oxoglutarate <=> 3-Phosphonooxypyruvate + L-Glutamate (R04173, EC 2.6.1.52). Catalysed by phosphoserine aminotransferase: Sphch_1967.
- 3-Phosphonooxypyruvate <=> 3-Phospho-D-glycerate. 3-Phospho-D-glycerate + NAD+ <=> 3-Phosphonooxypyruvate + NADH + H+ (R01513, EC 1.1.1.95). Catalysed by D-3-phosphoglycerate dehydrogenase / 2-oxoglutarate reductase: Sphch_1966.
- O-Phospho-L-serine => L-Cysteine. O-Phospho-L-serine + Hydrogen sulfide <=> L-Cysteine + Orthophosphate (R07274, EC 2.5.1.47). Catalysed by cysteine synthase: Sphch_1435, Sphch_3515.
- L-Methionine S-oxide => L-Methionine. L-Methionine + Thioredoxin disulfide + H2O <=> L-Methionine S-oxide + Thioredoxin (R02025, EC 1.8.4.14). Catalysed by L-methionine (R)-S-oxide reductase: Sphch_1215.
- (2R)-3-Sulfolactate <=> 3-Sulfopyruvate. (2R)-3-Sulfolactate + NAD+ <=> 3-Sulfopyruvate + NADH + H+ (R07136, EC 1.1.1.37). Catalysed by malate dehydrogenase: Sphch_1354.

This pathway is Cysteine and methionine metabolism - Sphingobium chlorophenolicum.
KEGG pathway sch00270
Class: Metabolism > Amino acid metabolism

[Modules complete in this genome]
- Cysteine biosynthesis, serine => cysteine (M00021)
